Isopentenyl diphosphate biosynthesis via DXP pathway in Streptomyces thermolilacinus SPC6

Class: Isoprenoid biosynthesis. Proteins placed by automatic annotation (unreviewed entries).

Sub-pathway: isopentenyl diphosphate from 1-deoxy-D-xylulose 5-phosphate
Step 1 of 6: 1-deoxy-D-xylulose-5-phosphate reductoisomerase (EC 1.1.1.267). Genes: dxr (J116_006465, A0A1D3DPB0)
  2-C-methyl-D-erythritol 4-phosphate + NADP(+) = 1-deoxy-D-xylulose 5-phosphate + NADPH + H(+) [RHEA:13717]
Step 2 of 6: 2-C-methyl-D-erythritol 4-phosphate cytidylyltransferase (EC 2.7.7.60). Genes: ispD (J116_012575, A0A1D3DS92), ispD (J116_019485, A0A1D3DVH2)
  2-C-methyl-D-erythritol 4-phosphate + CTP + H(+) = 4-CDP-2-C-methyl-D-erythritol + diphosphate [RHEA:13429]
Step 3 of 6: 4-(cytidine 5'-diphospho)-2-C-methyl-D-erythritol kinase (EC 2.7.1.148). Genes: ispE (J116_016810, A0A1D3DU87)
  4-CDP-2-C-methyl-D-erythritol + ATP = 4-CDP-2-C-methyl-D-erythritol 2-phosphate + ADP + H(+) [RHEA:18437]
Step 4 of 6: 2-C-methyl-D-erythritol 2,4-cyclodiphosphate synthase (EC 4.6.1.12). Genes: ispF (J116_012570, A0A1D3DSA2)
  4-CDP-2-C-methyl-D-erythritol 2-phosphate = 2-C-methyl-D-erythritol 2,4-cyclic diphosphate + CMP [RHEA:23864]
Step 5 of 6: (E)-4-hydroxy-3-methylbut-2-enyl-diphosphate synthase (flavodoxin) (EC 1.17.7.3). Genes: ispG (J116_006455, A0A1D3DPB3)
  (2E)-4-hydroxy-3-methylbut-2-enyl diphosphate + oxidized [flavodoxin] + H2O + 2 H(+) = 2-C-methyl-D-erythritol 2,4-cyclic diphosphate + reduced [flavodoxin] [RHEA:43604]
Step 6 of 6: 4-hydroxy-3-methylbut-2-enyl diphosphate reductase (EC 1.17.7.4). Genes: ispH (J116_009005, A0A1D3DQJ5)
  dimethylallyl diphosphate + 2 oxidized [2Fe-2S]-[ferredoxin] + H2O = (2E)-4-hydroxy-3-methylbut-2-enyl diphosphate + 2 reduced [2Fe-2S]-[ferredoxin] + 2 H(+) [RHEA:24825]
  isopentenyl diphosphate + 2 oxidized [2Fe-2S]-[ferredoxin] + H2O = (2E)-4-hydroxy-3-methylbut-2-enyl diphosphate + 2 reduced [2Fe-2S]-[ferredoxin] + 2 H(+) [RHEA:24488]
